Clusters of the STRING functional association network
Organism: Clostridium ljungdahlii DSM 13528
Each line gives the genes, then the name.

ADK13239.1, ADK13690.1, ADK13692.1, ADK14967.1, ADK15485.1, ADK15486.1, ADK15487.1, ADK16272.1, ADK16721.1, ADK16722.1, ADK16725.1, rsuA, ADK16727.1, ADK16728.1, ADK16729.1, ADK16730.1, ADK16731.1, ADK16732.1, ADK16733.1, ADK16734.1, ADK16735.1, ADK16736.1, ADK16737.1, ADK16738.1 -> Mixed, incl. HxlR-like helix-turn-helix, and Peptidoglycan muralytic activity
ADK13239.1, ADK13690.1, ADK13692.1, ADK14967.1, ADK16721.1, ADK16722.1, ADK16725.1, rsuA, ADK16727.1, ADK16728.1, ADK16734.1 -> Mixed, incl. Y_Y_Y domain, and Pseudouridine synthase, RsuA/RluB/E/F
ADK13239.1, ADK16721.1, ADK16722.1, ADK16725.1, rsuA, ADK16727.1 -> Mixed, incl. Pseudouridine synthase, RsuA/RluB/E/F, and Trp repressor/replication initiator
ADK13690.1, ADK13692.1, ADK14967.1, ADK16728.1, ADK16734.1 -> Y_Y_Y domain, and Metalloprotease
ADK16272.1, ADK16733.1, ADK16735.1, ADK16736.1, ADK16737.1, ADK16738.1 -> Mixed, incl. HxlR-like helix-turn-helix, and Pyridoxamine 5-phosphate oxidase
ADK13225.1, ADK13226.1, ADK13227.1, speA, ADK13230.1, ADK13232.1, ADK13233.1, ADK13237.1, rsmI, ADK13281.1, ADK13284.1, ADK13285.1, ADK13849.1, ADK14651.1, ADK14652.1, ADK14653.1, ADK14654.1, ADK14658.1, ADK14659.1, ADK16476.1, ADK17020.1 -> Mixed, incl. SNARE associated Golgi protein, and GIY-YIG endonuclease
ADK13225.1, ADK13226.1, ADK13227.1, speA, ADK13230.1, ADK13232.1, ADK13233.1, ADK13237.1, rsmI, ADK13284.1, ADK13285.1 -> Mostly uncharacterized, incl. GIY-YIG endonuclease, and Methyltransferase small domain
ADK13227.1, speA, ADK13230.1, ADK13232.1, ADK13233.1 -> Mixed, incl. Orn/Lys/Arg decarboxylase, C-terminal, and Heavy-metal-associated domain
ADK13281.1, ADK13849.1, ADK14651.1, ADK14652.1, ADK14653.1, ADK14654.1, ADK14658.1, ADK14659.1, ADK16476.1, ADK17020.1 -> Mixed, incl. SNARE associated Golgi protein, and Protein of unknown function DUF475
ADK14651.1, ADK14652.1, ADK14653.1, ADK14654.1, ADK17020.1 -> SNARE associated Golgi protein, and Signal
larC, ADK13369.1, hemA, hemL, ADK13544.1, crp1, ADK14620.1, ADK14622.1, ADK14966.1, ADK15220.1, ADK15282.1, cbiM1, ADK15436.1, ADK15456.1, ADK15505.1, ADK15729.1, ADK15903.1, ADK15904.1, ADK15907.1, cbiQ1, cobO, ADK16230.1, cbiJ, cbiK, cbiH, cbiG, cbiF, cbiL, cbiT, cbiE, cbiD, cbiC, cobT, cbiA, hemB, hemD, hemC, sirC, cobD1, cobD2, cobQ, ADK16250.1, ADK16251.1, cbiM2, cobU, cobS, cobC, ADK16850.1, cbiQ2, cbiO2, cbiO3 -> Porphyrin and chlorophyll metabolism, and ABC transporter, CbiO/EcfA subunit
hemA, hemL, ADK15456.1, cobO, ADK16230.1, cbiJ, cbiK, cbiH, cbiG, cbiF, cbiL, cbiT, cbiE, cbiD, cbiC, cobT, cbiA, hemB, hemD, hemC, sirC, cobD1, cobD2, cobQ, cobU, cobS, cobC -> Porphyrin and chlorophyll metabolism
cobO, ADK16230.1, cbiJ, cbiK, cbiH, cbiG, cbiF, cbiL, cbiT, cbiE, cbiD, cbiC, cobT, cbiA, cobD1, cobD2, cobQ, cobU -> Cobalamin metabolic process
cbiJ, cbiK, cbiH, cbiG, cbiF, cbiL, cbiT, cbiE, cbiD, cbiC, cbiA -> Cobalamin metabolic process
cbiJ, cbiK, cbiH, cbiG, cbiF, cbiL -> Tetrapyrrole methylase, subdomain 2, and Cobalamin metabolic process
cbiT, cbiE, cbiD, cbiC, cbiA -> Protein methyltransferase activity, and Cobalamin biosynthesis
hemA, hemL, hemB, hemD, hemC, sirC -> Porphyrin biosynthesis
larC, ADK13369.1, ADK13544.1, crp1, ADK14620.1, ADK14622.1, ADK14966.1, ADK15220.1, ADK15282.1, cbiM1, ADK15436.1, ADK15505.1, ADK15729.1, ADK15903.1, ADK15904.1, ADK15907.1, cbiQ1, ADK16250.1, ADK16251.1, cbiM2, ADK16850.1, cbiQ2, cbiO2, cbiO3 -> Mixed, incl. ABC transporter, CbiO/EcfA subunit, and LarA-like, N-terminal
ADK14966.1, ADK15282.1, cbiM1, ADK15505.1, ADK15907.1, cbiQ1, ADK16250.1, ADK16251.1, cbiM2, ADK16850.1, cbiQ2, cbiO2, cbiO3 -> Mixed, incl. ABC transporter, CbiO/EcfA subunit, and Cobalt transport protein
cbiM1, ADK15907.1, cbiQ1, ADK16250.1, ADK16251.1, cbiM2 -> Cobalt ion transport, and Cobalt transport protein
ADK15505.1, ADK16850.1, cbiQ2, cbiO2, cbiO3 -> ABC transporter, CbiO/EcfA subunit, and ECF transporter, substrate-specific component-like
larC, ADK13369.1, ADK13544.1, ADK14620.1, ADK14622.1, ADK15220.1, ADK15729.1 -> LarA-like, N-terminal, and Pyridinium-3,5-biscarboxylic acid mononucleotide synthase
ADK14271.1, dppA, dppB, dppC, dppD, dppF, ADK15284.1, ADK15285.1, ADK15287.1, ADK15288.1, ADK15289.1, ADK15290.1, cbiO1, ADK15292.1, ADK15293.1, ADK15294.1, ADK15296.1, ADK15312.1, ADK15313.1, ADK15314.1, ADK15315.1, ADK15316.1, ADK15317.1, ADK15318.1, ADK15319.1, ADK15320.1, ADK15321.1, ADK15322.1, ADK15323.1, ADK15324.1, ADK15325.1, ADK15326.1, ADK15327.1, ADK15657.1, ADK15658.1, ADK15659.1, ADK15661.1, ADK16715.1 -> Mixed, incl. Nickel cation transmembrane transporter activity, and Peptide transport
disA, radA, clpA2, mcsB, ADK17157.1, ctsR -> Mixed, incl. UVR domain, and Helix-hairpin-helix motif
dppA, dppB, dppC, dppD, dppF, ADK15312.1, ADK15313.1, ADK15314.1, ADK15315.1, ADK15316.1, ADK15317.1, ADK15318.1, ADK15319.1, ADK15320.1, ADK15321.1, ADK15322.1, ADK15323.1, ADK15324.1, ADK15325.1, ADK15326.1, ADK15327.1, ADK16715.1 -> Mixed, incl. Nickel cation transmembrane transporter activity, and Peptide transport
dppA, dppB, dppC, dppD, dppF, ADK15314.1, ADK15316.1, ADK15317.1, ADK15318.1, ADK15319.1, ADK15320.1, ADK15323.1, ADK15324.1, ADK15325.1, ADK15326.1, ADK15327.1, ADK16715.1 -> Nickel cation transmembrane transporter activity, and Peptide transport
ADK15314.1, ADK15316.1, ADK15317.1, ADK15318.1, ADK15319.1, ADK15320.1, ADK15323.1, ADK15324.1, ADK15325.1, ADK15326.1, ADK15327.1 -> Nickel cation transmembrane transporter activity, and Solute-binding protein family 5, conserved site
ADK15316.1, ADK15317.1, ADK15318.1, ADK15319.1, ADK15320.1 -> Nickel cation transmembrane transporter activity, and Oligopeptide/dipeptide ABC transporter, C-terminal
ADK15323.1, ADK15324.1, ADK15325.1, ADK15326.1, ADK15327.1 -> Nickel cation transmembrane transporter activity, and Peptide transport
dppA, dppB, dppC, dppD, dppF -> Nickel cation transmembrane transporter activity, and Oligopeptide/dipeptide ABC transporter, C-terminal
ADK15312.1, ADK15313.1, ADK15315.1, ADK15321.1, ADK15322.1 -> Methyltransferase domain, and Multi antimicrobial extrusion protein
ADK15284.1, ADK15285.1, ADK15287.1, ADK15288.1, ADK15289.1, ADK15290.1, cbiO1, ADK15292.1, ADK15293.1, ADK15294.1, ADK15296.1, ADK15657.1, ADK15658.1, ADK15659.1, ADK15661.1 -> Mixed, incl. Bacterial Ig-like domain 2, and Protein of unknown function DUF2149
ADK15284.1, ADK15285.1, ADK15287.1, ADK15288.1, ADK15289.1, ADK15290.1, cbiO1, ADK15292.1, ADK15293.1, ADK15294.1 -> Mixed, incl. Terpenoid cyclases/protein prenyltransferase alpha-alpha toroid, and ECF transporter, substrate-specific component-like
ADK15288.1, ADK15289.1, ADK15290.1, cbiO1, ADK15292.1 -> Mixed, incl. ECF transporter, substrate-specific component-like, and InlB-mediated entry of Listeria monocytogenes into host cell
ADK15296.1, ADK15657.1, ADK15658.1, ADK15659.1, ADK15661.1 -> Protein of unknown function DUF2149, and Bacterial Ig-like domain 2
thiE1, ADK15599.1, ADK15842.1, ADK15843.1, ADK15844.1, ADK15845.1, ADK15846.1, ADK15847.1, ADK15848.1, ADK15849.1, ADK16105.1, ADK16106.1, thiD, thiM, thiE2, ADK16546.1, thiM-2 -> Mixed, incl. Thiamine biosynthetic process, and Oxoprolinase family
thiE1, ADK15599.1, thiD, thiM, thiE2, thiM-2 -> Thiamine biosynthetic process
ADK15843.1, ADK15844.1, ADK15845.1, ADK15846.1, ADK15847.1, ADK15848.1 -> Mixed, incl. Oxoprolinase family, and Cytosine permease
ADK15233.1, ADK15234.1, ADK15235.1, potA, ADK15237.1, ADK15238.1, ADK15239.1, ADK15668.1, ADK15669.1, ADK15671.1, ADK15672.1, ADK15673.1, ADK15674.1, ADK15684.1, ADK15685.1, ADK15686.1, ADK15687.1, ADK15688.1, ADK15689.1, ADK15690.1, ADK15691.1, ADK15692.1, ADK15779.1, ADK16925.1, ADK16926.1, ADK16927.1 -> Mixed, incl. ABC-type polyamine transporter activity, and Periplasmic space
ADK15233.1, ADK15234.1, ADK15235.1, potA, ADK15671.1, ADK15672.1, ADK15673.1, ADK15674.1, ADK15684.1, ADK15685.1, ADK15686.1, ADK15687.1, ADK15688.1, ADK15689.1, ADK15690.1, ADK15691.1, ADK15692.1 -> Mixed, incl. ABC-type polyamine transporter activity, and Polyamine binding
